A KEGG organism pathway
Organism: Thiorhodovibrio winogradskyi (Prokaryotes > Bacteria > other Gammaproteobacteria > Thiorhodovibrio)
Genes are placed on KEGG's reference pathway by orthology. The organism may not use every step.

Reactions
* L-Leucine <=> 4-Methyl-2-oxopentanoate. L-Leucine + 2-Oxoglutarate <=> 4-Methyl-2-oxopentanoate + L-Glutamate (R01090, EC 2.6.1.42). Catalysed by branched-chain amino acid aminotransferase: ilvE (Thiowin_00027).
* Enzyme N6-(dihydrolipoyl)lysine => Enzyme N6-(lipoyl)lysine. Enzyme N6-(dihydrolipoyl)lysine + NAD+ <=> Enzyme N6-(lipoyl)lysine + NADH + H+ (R07618, EC 1.8.1.4). Catalysed by dihydrolipoyl dehydrogenase: lpdA (Thiowin_02982), merA (Thiowin_03809).
* L-Valine <=> 3-Methyl-2-oxobutanoic acid. L-Valine + 2-Oxoglutarate <=> 3-Methyl-2-oxobutanoic acid + L-Glutamate (R01214, EC 2.6.1.42). Catalysed by branched-chain amino acid aminotransferase: ilvE.
* L-Isoleucine <=> (S)-3-Methyl-2-oxopentanoic acid. L-Isoleucine + 2-Oxoglutarate <=> (S)-3-Methyl-2-oxopentanoic acid + L-Glutamate (R02199, EC 2.6.1.42). Catalysed by branched-chain amino acid aminotransferase: ilvE.
* L-3-Aminoisobutanoate <=> (S)-Methylmalonate semialdehyde. L-3-Aminoisobutanoate + 2-Oxoglutarate <=> (S)-Methylmalonate semialdehyde + L-Glutamate (R04188, EC 2.6.1.22). Catalysed by 4-aminobutyrate aminotransferase / (S)-3-amino-2-methylpropionate transaminase / 5-aminovalerate transaminase: gabT (Thiowin_00893).

The pathway described above: Valine, leucine and isoleucine degradation - Thiorhodovibrio winogradskyi
KEGG pathway twg00280
Class: Metabolism > Amino acid metabolism
